# N-Glycan biosynthesis - Otolemur garnettii (small-eared galago)
KEGG pathway oga00510
Organism: Otolemur garnettii (small-eared galago) (Eukaryotes > Animals > Mammals > Primates)
The steps and any description are KEGG's general ones. This genome's genes are matched to them by orthology.
Class: Metabolism > Glycan biosynthesis and metabolism

N-glycans or asparagine-linked glycans are major constituents of glycoproteins in eukaryotes. N-glycans are covalently attached to asparagine with the consensus sequence of Asn-X-Ser/Thr by an N-glycosidic bond, GlcNAc b1- Asn. Biosynthesis of N-glycans begins on the cytoplasmic face of the ER membrane with the transferase reaction of UDP-GlcNAc and the lipid-like precursor P-Dol (dolichol phosphate) to generate GlcNAc a1- PP-Dol. After sequential addition of monosaccharides by ALG glycosyltransferases, the N-glycan precursor is attached by the OST (oligosaccharyltransferase) complex to the polypeptide chain that is being synthesized and translocated through the ER membrane. The protein-bound N-glycan precursor is subsequently trimmed, extended, and modified in the ER and Golgi by a complex series of reactions catalyzed by membrane-bound glycosidases and glycosyltransferases. N-glycans thus synthesized are classified into three types: high-mannose type, complex type, and hybrid type. Defects in N-glycan biosynthesis lead to a variety of human diseases known as congenital disorders of glycosylation.

[N-glycan precursor biosynthesis (module M00055, complete in this genome)]
1) Dolichyl phosphate => N-Acetyl-D-glucosaminyldiphosphodolichol. UDP-N-acetyl-alpha-D-glucosamine + Dolichyl phosphate <=> UMP + N-Acetyl-D-glucosaminyldiphosphodolichol (R05969, EC 2.7.8.15). Catalysed by UDP-N-acetylglucosamine--dolichyl-phosphate N-acetylglucosaminephosphotransferase: DPAGT1 (100959246).
2) N-Acetyl-D-glucosaminyldiphosphodolichol => N,N'-Chitobiosyldiphosphodolichol. UDP-N-acetyl-D-glucosamine + N-Acetyl-D-glucosaminyldiphosphodolichol <=> UDP + N,N'-Chitobiosyldiphosphodolichol (R05970, EC 2.4.1.141). Catalysed by beta-1,4-N-acetylglucosaminyltransferase: ALG13 (100958975); beta-1,4-N-acetylglucosaminyltransferase: ALG14 (100943193).
3) N,N'-Chitobiosyldiphosphodolichol => (GlcNAc)2 (Man)1 (PP-Dol)1. GDP-D-mannose + N,N'-Chitobiosyldiphosphodolichol <=> GDP + G00003 (R05972, EC 2.4.1.142). Catalysed by beta-1,4-mannosyltransferase: ALG1 (100962479).
4) (GlcNAc)2 (Man)1 (PP-Dol)1 => (GlcNAc)2 (Man)2 (PP-Dol)1. GDP-D-mannose + G00003 <=> GDP + G00004 (R05973, EC 2.4.1.132). Catalysed by alpha-1,3/alpha-1,6-mannosyltransferase: ALG2 (100953631).
5) (GlcNAc)2 (Man)2 (PP-Dol)1 => (GlcNAc)2 (Man)3 (PP-Dol)1. GDP-D-mannose + G00004 <=> GDP + G00005 (R06238, EC 2.4.1.257). Catalysed by alpha-1,3/alpha-1,6-mannosyltransferase: ALG2.
6) (GlcNAc)2 (Man)3 (PP-Dol)1 => (GlcNAc)2 (Man)4 (PP-Dol)1. G00005 + GDP-D-mannose <=> G10526 + GDP (R06127, EC 2.4.1.131). Catalysed by alpha-1,2-mannosyltransferase: ALG11 (100946273).
7) (GlcNAc)2 (Man)4 (PP-Dol)1 => (GlcNAc)2 (Man)5 (PP-Dol)1. G10526 + GDP-D-mannose <=> G00006 + GDP (R06128, EC 2.4.1.131). Catalysed by alpha-1,2-mannosyltransferase: ALG11.
8) (GlcNAc)2 (Man)5 (PP-Dol)1 => (GlcNAc)2 (Man)6 (PP-Dol)1. Dolichyl phosphate D-mannose + G00006 <=> Dolichyl phosphate + G10595 (R06258, EC 2.4.1.258). Catalysed by alpha-1,3-mannosyltransferase: ALG3 (100942989).
9) (GlcNAc)2 (Man)6 (PP-Dol)1 => (GlcNAc)2 (Man)7 (PP-Dol)1. Dolichyl phosphate D-mannose + G10595 <=> Dolichyl phosphate + G10596 (R06259, EC 2.4.1.259). Catalysed by alpha-1,2-mannosyltransferase: ALG9 (100951367).
10) (GlcNAc)2 (Man)7 (PP-Dol)1 => (GlcNAc)2 (Man)8 (PP-Dol)1. Dolichyl phosphate D-mannose + G10596 <=> Dolichyl phosphate + G10597 (R06260, EC 2.4.1.260). Catalysed by alpha-1,6-mannosyltransferase: ALG12 (100966838).
11) (GlcNAc)2 (Man)8 (PP-Dol)1 => (GlcNAc)2 (Man)9 (PP-Dol)1. Dolichyl phosphate D-mannose + G10597 <=> Dolichyl phosphate + G00007 (R06261, EC 2.4.1.261). Catalysed by alpha-1,2-mannosyltransferase: ALG9.
12) From the substrate of step 1: Dolichyl phosphate => Dolichyl beta-D-glucosyl phosphate. UDP-glucose + Dolichyl phosphate <=> UDP + Dolichyl beta-D-glucosyl phosphate (R01005, EC 2.4.1.117). Catalysed by dolichyl-phosphate beta-glucosyltransferase: ALG5 (100966961).
13) Dolichyl beta-D-glucosyl phosphate + (GlcNAc)2 (Man)9 (PP-Dol)1 => (Glc)1 (GlcNAc)2 (Man)9 (PP-Dol)1. Dolichyl D-glucosyl phosphate + G00007 <=> Dolichyl phosphate + G10598 (R06262, EC 2.4.1.267). Catalysed by alpha-1,3-glucosyltransferase: ALG6 (100955457).
14) (Glc)1 (GlcNAc)2 (Man)9 (PP-Dol)1 => (Glc)2 (GlcNAc)2 (Man)9 (PP-Dol)1. Dolichyl D-glucosyl phosphate + G10598 <=> Dolichyl phosphate + G10599 (R06263, EC 2.4.1.265). Catalysed by alpha-1,3-glucosyltransferase: ALG8 (100948014).
15) (Glc)2 (GlcNAc)2 (Man)9 (PP-Dol)1 => (Glc)3 (GlcNAc)2 (Man)9 (PP-Dol)1. Dolichyl D-glucosyl phosphate + G10599 <=> Dolichyl phosphate + G00008 (R06264, EC 2.4.1.256). Catalysed by alpha-1,2-glucosyltransferase: ALG10 (100965002).

[N-glycan biosynthesis, complex type (module M00075, complete in this genome)]
1) (GlcNAc)3 (Man)5 (Asn)1 => (GlcNAc)3 (Man)3 (Asn)1. G00013 + 2 H2O <=> G00014 + 2 alpha-D-Mannose (R05984, EC 3.2.1.114). Catalysed by alpha-mannosidase II: MAN2A1 (100953447), MAN2A2 (100957305).
2) (GlcNAc)3 (Man)3 (Asn)1 => (GlcNAc)4 (Man)3 (Asn)1. UDP-N-acetyl-D-glucosamine + G00014 <=> UDP + G00015 (R05985, EC 2.4.1.143). Catalysed by alpha-1,6-mannosyl-glycoprotein beta-1,2-N-acetylglucosaminyltransferase: MGAT2 (100946000).
3) (GlcNAc)4 (Man)3 (Asn)1 => (GlcNAc)5 (Man)3 (Asn)1. UDP-N-acetyl-D-glucosamine + G00015 <=> UDP + G00019 (R05986, EC 2.4.1.144). Catalysed by beta-1,4-mannosyl-glycoprotein beta-1,4-N-acetylglucosaminyltransferase: MGAT3 (100942451).
4) From the product of step 2: (GlcNAc)4 (Man)3 (Asn)1 => (GlcNAc)5 (Man)3 (Asn)1. UDP-N-acetyl-D-glucosamine + G00015 <=> UDP + G00020 (R05987, EC 2.4.1.145). Catalysed by alpha-1,3-mannosylglycoprotein beta-1,4-N-acetylglucosaminyltransferase A/B: MGAT4D (100942075), 100945683, MGAT4A (100952526), MGAT4B (100955594).
5) (GlcNAc)5 (Man)3 (Asn)1 => (GlcNAc)6 (Man)3 (Asn)1. UDP-N-acetyl-D-glucosamine + G00020 <=> UDP + G00021 (R05991, EC 2.4.1.155). Catalysed by alpha-1,3(6)-mannosylglycoprotein beta-1,6-N-acetyl-glucosaminyltransferase: MGAT5 (100967000); mannosyl alpha-1,6-glycoprotein beta-1,6-N-acetyl-glucosaminyltransferase, isozyme B: MGAT5B (100950188).
6) (GlcNAc)6 (Man)3 (Asn)1 => (GlcNAc)7 (Man)3 (Asn)1. UDP-N-acetyl-D-glucosamine + G00021 <=> UDP + G00022 (R05992, EC 2.4.1.201). Catalysed by alpha-1,3-mannosylglycoprotein beta-1,4-N-acetylglucosaminyltransferase C: MGAT4C (100951828).
7) From the product of step 2: (GlcNAc)4 (Man)3 (Asn)1 => Core fucose. GDP-L-fucose + G00015 <=> GDP + Core fucose (R05988, EC 2.4.1.68). Catalysed by glycoprotein 6-alpha-L-fucosyltransferase: FUT8 (100942221).
8) Core fucose => (Gal)2 (GlcNAc)4 (LFuc)1 (Man)3 (Asn)1. 2 UDP-D-galactose + Core fucose <=> 2 UDP + G00017 (R05989, EC 2.4.1.38). Catalysed by beta-1,4-galactosyltransferase 1: B4GALT1 (100962109); beta-1,4-galactosyltransferase 2: B4GALT2 (100945323); beta-1,4-galactosyltransferase 3: B4GALT3 (100950178).
9) (Gal)2 (GlcNAc)4 (LFuc)1 (Man)3 (Asn)1 => DS 3. 2 CMP-N-acetylneuraminate + G00017 <=> 2 CMP + DS 3 (R05990, EC 2.4.3.1). Catalysed by beta-galactoside alpha-2,6-sialyltransferase (sialyltransferase 1): ST6GAL1 (100958396).

[N-glycan precursor trimming (module M00073, complete in this genome)]
1) (Glc)3 (GlcNAc)2 (Man)9 (Asn)1 => (Glc)2 (GlcNAc)2 (Man)9 (Asn)1. H2O + G00009 <=> beta-D-Glucose + G00171 (R05979, EC 3.2.1.106). Catalysed by mannosyl-oligosaccharide glucosidase: MOGS (100941152).
2) (Glc)2 (GlcNAc)2 (Man)9 (Asn)1 => (Glc)1 (GlcNAc)2 (Man)9 (Asn)1. H2O + G00171 <=> D-Glucose + G00010 (R05980, EC 3.2.1.207). Catalysed by mannosyl-oligosaccharide alpha-1,3-glucosidase: GANAB (100947385).
3) (Glc)1 (GlcNAc)2 (Man)9 (Asn)1 => (GlcNAc)2 (Man)9 (Asn)1. H2O + G00010 <=> D-Glucose + G00011 (R05981, EC 3.2.1.207). Catalysed by mannosyl-oligosaccharide alpha-1,3-glucosidase: GANAB.
4) (GlcNAc)2 (Man)9 (Asn)1 => (GlcNAc)2 (Man)8 (Asn)1. H2O + G00011 <=> D-Mannose + G10694 (R06722, EC 3.2.1.209). Catalysed by endoplasmic reticulum Man9GlcNAc2 1,2-alpha-mannosidase: MAN1B1 (100964793).
5) (GlcNAc)2 (Man)8 (Asn)1 => (GlcNAc)2 (Man)5 (Asn)1. G10694 + 3 H2O <=> G00012 + 3 D-Mannose (R12479, EC 3.2.1.113). Catalysed by mannosyl-oligosaccharide alpha-1,2-mannosidase: MAN1A1 (100940869), MAN1A2 (100943254), MAN1C1 (100960639).

[Further reactions]
* (Glc)3 (GlcNAc)2 (Man)9 (PP-Dol)1 + Protein asparagine => Dolichyl diphosphate + (Glc)3 (GlcNAc)2 (Man)9 (Asn)1. Protein asparagine + G00008 <=> Dolichyl diphosphate + G00009 (R05976, EC 2.4.99.18). Catalysed by dolichyl-diphosphooligosaccharide---protein glycosyltransferase: STT3A (100941691), STT3B (100961680); dolichyl-diphosphooligosaccharide---protein glycosyltransferase subunit 1 (ribophorin I): RPN1 (100955573); dolichyl-diphosphooligosaccharide---protein glycosyltransferase subunit 2 (ribophorin II): RPN2 (100940387); dolichyl-diphosphooligosaccharide---protein glycosyltransferase subunit DAD1/OST2: DAD1 (100956353); dolichyl-diphosphooligosaccharide---protein glycosyltransferase subunit DDOST/WBP1: DDOST (100954876); dolichyl-diphosphooligosaccharide---protein glycosyltransferase subunit MAGT1/TUSC3: MAGT1 (100952143), TUSC3 (100965119); oligosaccharyltransferase complex subunit OSTC: OSTC (100959781); transmembrane protein 258: TMEM258 (100955275), 100961297; dolichyl-diphosphooligosaccharide--protein glycosyltransferase subunit KCP2: KRTCAP2 (100946423).
* Dolichol => Dolichyl phosphate. CTP + Dolichol <=> CDP + Dolichyl phosphate (R01018, EC 2.7.1.108). Catalysed by dolichol kinase: DOLK (100941160).
* GDP-mannose + Dolichyl phosphate => Dolichyl phosphate D-mannose. GDP-mannose + Dolichyl phosphate <=> GDP + Dolichyl phosphate D-mannose (R01009, EC 2.4.1.83). Catalysed by dolichol-phosphate mannosyltransferase: DPM1 (100954294); dolichol phosphate-mannose biosynthesis regulatory protein: DPM2 (100956768); dolichol-phosphate mannosyltransferase subunit 3: DPM3 (100960928).
* (GlcNAc)2 (Man)5 (Asn)1 => (GlcNAc)3 (Man)5 (Asn)1. UDP-N-acetyl-D-glucosamine + G00012 <=> UDP + G00013 (R05983, EC 2.4.1.101). Catalysed by alpha-1,3-mannosyl-glycoprotein beta-1,2-N-acetylglucosaminyltransferase: MGAT1 (100948255).
* Dolichyl diphosphate => Dolichyl phosphate. Dolichyl diphosphate + H2O <=> Dolichyl phosphate + Orthophosphate (R01004, EC 3.6.1.43). Catalysed by dolichyldiphosphatase: DOLPP1 (100967111).
* Polyprenol => Dolichol. Dolichol + NADP+ <=> Polyprenol + NADPH + H+ (R12299, EC 1.3.1.94). Catalysed by 3-oxo-5-alpha-steroid 4-dehydrogenase 3 / polyprenol reductase: SRD5A3 (100962186).
* Polyprenol => ditrans,polycis-Polyprenal. Polyprenol + NAD+ <=> ditrans,polycis-Polyprenal + NADH + H+ (R13402, EC 1.1.1.441). Catalysed by polyprenol dehydrogenase [NAD(P)H]: DHRSX (100946740).
* ditrans,polycis-Polyprenal => Dolichal. Dolichal + NADP+ <=> ditrans,polycis-Polyprenal + NADPH + H+ (R13444, EC 1.3.1.94). Catalysed by 3-oxo-5-alpha-steroid 4-dehydrogenase 3 / polyprenol reductase: SRD5A3.
* Dolichal => Dolichol. Dolichol + NADP+ <=> Dolichal + NADPH + H+ (R13403, EC 1.1.1.441). Catalysed by polyprenol dehydrogenase [NAD(P)H]: DHRSX.

[Interactions and regulation (reference wiring, genes placed by orthology)]
* MAN1B1 is linked to MAN1A1/MAN1A2/MAN1C1 (relation type not given).
* MAN1A1/MAN1A2/MAN1C1 is linked to MGAT1 (relation type not given).

[Other genes on the map]
* ST6GAL2 (100940735): beta-galactoside alpha-2,6-sialyltransferase 2 [K00779; EC 2.4.3.1]

[Compounds on the reference map, across all species]
GDP-mannose; Dolichyl phosphate; Dolichol; Dolichyl diphosphate; Dolichyl beta-D-glucosyl phosphate; Protein asparagine; Dolichyl phosphate D-mannose; Polyprenol; ditrans,polycis-Polyprenal; Dolichal; N-Acetyl-D-glucosaminyldiphosphodolichol; N,N'-Chitobiosyldiphosphodolichol; (GlcNAc)2 (Man)1 (PP-Dol)1; (GlcNAc)2 (Man)2 (PP-Dol)1; (GlcNAc)2 (Man)3 (PP-Dol)1; (GlcNAc)2 (Man)5 (PP-Dol)1; (GlcNAc)2 (Man)9 (PP-Dol)1; (Glc)3 (GlcNAc)2 (Man)9 (PP-Dol)1; (Glc)3 (GlcNAc)2 (Man)9 (Asn)1; (Glc)1 (GlcNAc)2 (Man)9 (Asn)1; (GlcNAc)2 (Man)9 (Asn)1; (GlcNAc)2 (Man)5 (Asn)1; (GlcNAc)3 (Man)5 (Asn)1; (GlcNAc)3 (Man)3 (Asn)1; (GlcNAc)4 (Man)3 (Asn)1; Core fucose; (Gal)2 (GlcNAc)4 (LFuc)1 (Man)3 (Asn)1; DS 3; (GlcNAc)5 (Man)3 (Asn)1; (GlcNAc)5 (Man)3 (Asn)1; (GlcNAc)6 (Man)3 (Asn)1; (GlcNAc)7 (Man)3 (Asn)1; (Glc)2 (GlcNAc)2 (Man)9 (Asn)1; (GlcNAc)2 (Man)4 (PP-Dol)1; (GlcNAc)2 (Man)6 (PP-Dol)1; (GlcNAc)2 (Man)7 (PP-Dol)1; (GlcNAc)2 (Man)8 (PP-Dol)1; (Glc)1 (GlcNAc)2 (Man)9 (PP-Dol)1; (Glc)2 (GlcNAc)2 (Man)9 (PP-Dol)1; (GlcNAc)2 (Man)8 (Asn)1

[Modules complete in this genome]
* N-glycan precursor biosynthesis (M00055)
* N-glycosylation by oligosaccharyltransferase (M00072)
* N-glycan precursor trimming (M00073)
* N-glycan biosynthesis, complex type (M00075)

[Related pathways]
* Fructose and mannose metabolism; Other glycan degradation; Various types of N-glycan biosynthesis; Mannose type O-glycan biosynthesis; Amino sugar and nucleotide sugar metabolism; Glycosaminoglycan biosynthesis - keratan sulfate; Glycosylphosphatidylinositol (GPI)-anchor biosynthesis; Terpenoid backbone biosynthesis
